Naumovozyma_castellii (Yeast-Species-GEMs, models): Carbon metabolism
Organism: Naumovozyma castellii
100 reactions and 98 genes.

reaction | equation | compartment | EC | gene rule | PMID
r_0113: acetyl-CoA synthetase | acetate + ATP + CoA -> acetyl-CoA + AMP + diphosphate | mitochondrion | 6.2.1.1 | G0V773_NAUCC or NCAS0C03040 or NCAS0B03240 | -
r_0104: acetyl-CoA C-acetyltransferase | 2 acetyl-CoA <-> acetoacetyl-CoA + CoA | mitochondrion | 2.3.1.9 | G0VCN0_NAUCC | -
r_0300: citrate synthase | acetyl-CoA + H2O + oxaloacetate -> citrate + CoA + H+ | mitochondrion | 2.3.3.1 | G0VDD3_NAUCC or G0VAN3_NAUCC | -
r_0302: citrate to cis-aconitate(3-) | citrate <-> cis-aconitate + H2O | mitochondrion | 4.2.1.3 | G0V6Q4_NAUCC or G0VG80_NAUCC | -
r_0280: cis-aconitate(3-) to isocitrate | cis-aconitate + H2O <-> isocitrate | mitochondrion | 4.2.1.3 | G0V6Q4_NAUCC or G0VG80_NAUCC | -
r_0658: isocitrate dehydrogenase (NAD+) | isocitrate + NAD -> 2-oxoglutarate + CO2 + NADH | mitochondrion | 1.1.1.41 | G0V9U6_NAUCC and G0VJ56_NAUCC | -
r_0674: L-alanine transaminase | 2-oxoglutarate + L-alanine <-> L-glutamate + pyruvate | mitochondrion | 2.6.1.2 | G0VBZ1_NAUCC or G0V9H0_NAUCC | -
r_0217: aspartate transaminase | L-glutamate + oxaloacetate -> 2-oxoglutarate + L-aspartate | mitochondrion | 2.6.1.1 | G0V6N5_NAUCC | -
r_0682: L-erythro-4-hydroxyglutamate:2-oxoglutarate aminotransferase | 2-oxoglutarate + erythro-4-hydroxy-L-glutamic acid -> 4-hydroxy-2-oxoglutarate + L-glutamate | mitochondrion | 2.6.1.1 | G0V6N5_NAUCC | -
r_0832: oxoglutarate dehydrogenase (lipoamide) | 2-oxoglutarate + H+ + lipoamide -> CO2 + S(8)-succinyldihydrolipoamide | mitochondrion | 1.2.4.2, 1.8.1.4, 2.3.1.61 | G0VBW9_NAUCC and NCAS0J00500 and G0V9W9_NAUCC | -
r_0831: oxoglutarate dehydrogenase (dihydrolipoamide S-succinyltransferase) | CoA + S(8)-succinyldihydrolipoamide -> dihydrolipoamide + succinyl-CoA | mitochondrion | 1.2.4.2, 1.8.1.4, 2.3.1.61 | G0VBW9_NAUCC and NCAS0J00500 and G0V9W9_NAUCC | -
r_0505: glycine-cleavage complex (lipoamide) | dihydrolipoamide + NAD -> H+ + lipoamide + NADH | mitochondrion | 1.2.4.2, 1.4.4.2, 1.8.1.4, 2.1.2.10, 2.3.1.61 | (G0V763_NAUCC and G0V801_NAUCC and NCAS0J00500 and G0VEH3_NAUCC) or (G0VBW9_NAUCC and NCAS0J00500 and G0V9W9_NAUCC) | -
r_0504: glycine-cleavage complex (lipoamide) | H+ + L-glycine + lipoamide -> CO2 + S(8)-aminomethyldihydrolipoamide | mitochondrion | 1.4.4.2, 1.8.1.4, 2.1.2.10 | G0V763_NAUCC and G0V801_NAUCC and NCAS0J00500 and G0VEH3_NAUCC | -
r_0509: glycine-cleavage system (lipoamide) | S(8)-aminomethyldihydrolipoamide + THF -> 5,10-methylenetetrahydrofolate + ammonium + dihydrolipoamide | mitochondrion | 1.4.4.2, 1.8.1.4, 2.1.2.10 | G0V763_NAUCC and G0V801_NAUCC and NCAS0J00500 and G0VEH3_NAUCC | -
r_0503: glycine hydroxymethyltransferase | L-serine + THF <-> 5,10-methylenetetrahydrofolate + H2O + L-glycine | mitochondrion | 2.1.2.1 | G0VA89_NAUCC or G0VD09_NAUCC | -
r_0501: glycine cleavage system | L-glycine + NAD + THF -> 5,10-methylenetetrahydrofolate + ammonium + CO2 + NADH | mitochondrion | 1.4.4.2, 1.8.1.4, 2.1.2.10 | G0V763_NAUCC and G0V801_NAUCC and NCAS0J00500 and G0VEH3_NAUCC | -
r_0506: glycine-cleavage complex (lipoylprotein) | H+ + L-glycine + lipoylprotein -> CO2 + S(8)-aminomethyldihydrolipoylprotein | mitochondrion | 1.4.4.2, 1.8.1.4, 2.1.2.10 | G0V763_NAUCC and G0V801_NAUCC and NCAS0J00500 and G0VEH3_NAUCC | -
r_0507: glycine-cleavage complex (lipoylprotein) | S(8)-aminomethyldihydrolipoylprotein + THF -> 5,10-methylenetetrahydrofolate + ammonium + dihydrolipoylprotein | mitochondrion | 1.4.4.2, 1.8.1.4, 2.1.2.10 | G0V763_NAUCC and G0V801_NAUCC and NCAS0J00500 and G0VEH3_NAUCC | -
r_0508: glycine-cleavage complex (lipoylprotein) | dihydrolipoylprotein + NAD -> H+ + lipoylprotein + NADH | mitochondrion | 1.4.4.2, 1.8.1.4, 2.1.2.10 | G0V763_NAUCC and G0V801_NAUCC and NCAS0J00500 and G0VEH3_NAUCC | -
r_1022: succinate-CoA ligase (ADP-forming) | ADP + phosphate + succinyl-CoA -> ATP + CoA + succinate | mitochondrion | 6.2.1.5 | G0VG31_NAUCC and G0VJ61_NAUCC | -
r_1021: succinate dehydrogenase (ubiquinone-6) | succinate + ubiquinone-6 <-> fumarate + ubiquinol-6 | mitochondrion | 1.3.5.1 | G0VBS2_NAUCC and G0VGU5_NAUCC and G0V686_NAUCC and G0VDL6_NAUCC | -
r_0451: fumarase | fumarate + H2O <-> (S)-malate | mitochondrion | 4.2.1.2 | G0VE52_NAUCC | -
r_0713: malate dehydrogenase | (S)-malate + NAD <-> H+ + NADH + oxaloacetate | mitochondrion | 1.1.1.37 | G0VJG3_NAUCC | -
r_0028: 2-methylcitrate synthase | H2O + oxaloacetate + propionyl-CoA -> 2-methylcitrate + CoA + H+ | mitochondrion | 2.3.3.1 | G0VAN3_NAUCC | -
r_0718: malic enzyme (NAD) | (S)-malate + NAD -> CO2 + NADH + pyruvate | mitochondrion | 1.1.1.38 | G0V6E7_NAUCC | -
r_0961: pyruvate dehydrogenase | CoA + NAD + pyruvate -> acetyl-CoA + CO2 + NADH | mitochondrion | 1.2.4.1, 1.8.1.4, 2.3.1.12 | G0VIX5_NAUCC and G0V9G1_NAUCC and NCAS0J00500 and G0V725_NAUCC and G0VIE2_NAUCC | -
r_0719: malic enzyme (NADP) | (S)-malate + NADP(+) -> CO2 + NADPH + pyruvate | mitochondrion | 1.1.1.38 | G0V6E7_NAUCC | -
r_2131: isocitrate dehydrogenase | isocitrate + NADP(+) -> 2-oxoglutarate + CO2 + NADPH | mitochondrion | 1.1.1.42 | G0V5S1_NAUCC or G0V7I2_NAUCC or G0VHE3_NAUCC | -
r_0114: acetyl-CoA synthetase nuclear | acetate + ATP + CoA -> acetyl-CoA + AMP + diphosphate | nucleus | 6.2.1.1 | G0V773_NAUCC or NCAS0C03040 or NCAS0B03240 | -
r_0166: aldehyde dehydrogenase (2-methylbutanol, NAD) | 2-methylbutanal + H+ + NADH -> 2-methylbutanol + NAD | cytoplasm | 1.1.1.-, 1.1.1.1, 1.1.1.284 | G0V924_NAUCC or G0VK69_NAUCC or G0V788_NAUCC or G0VK69_NAUCC | -
r_0169: aldehyde dehydrogenase (2-phenylethanol, NAD) | H+ + NADH + phenylacetaldehyde -> 2-phenylethanol + NAD | cytoplasm | 1.1.1.-, 1.1.1.1, 1.1.1.284 | G0V924_NAUCC or G0VK69_NAUCC or G0V788_NAUCC or G0VK69_NAUCC | -
r_0179: aldehyde dehydrogenase (isoamyl alcohol, NAD) | 3-methylbutanal + H+ + NADH -> isoamylol + NAD | cytoplasm | 1.1.1.-, 1.1.1.1, 1.1.1.284 | G0V924_NAUCC or G0VK69_NAUCC or G0V788_NAUCC or G0VK69_NAUCC | -
r_0182: aldehyde dehydrogenase (isobutyl alcohol, NAD) | H+ + isobutyraldehyde + NADH -> isobutanol + NAD | cytoplasm | 1.1.1.-, 1.1.1.1, 1.1.1.284 | G0V924_NAUCC or G0VK69_NAUCC or G0V788_NAUCC or G0VK69_NAUCC | -
r_0186: aldehyde dehydrogenase (tryptophol, NAD) | H+ + indol-3-ylacetaldehyde + NADH -> NAD + tryptophol | cytoplasm | 1.1.1.-, 1.1.1.1, 1.1.1.284 | G0V924_NAUCC or G0VK69_NAUCC or G0V788_NAUCC or G0VK69_NAUCC | -
r_0255: catalase | 2 hydrogen peroxide -> 2 H2O + oxygen | cytoplasm | 1.11.1.6 | G0VFC3_NAUCC | -
r_0256: catalase | 2 hydrogen peroxide -> 2 H2O + oxygen | peroxisome | 1.11.1.6 | G0VBK4_NAUCC | -
r_0303: citrate to cis-aconitate(3-), cytoplasmic | citrate <-> cis-aconitate + H2O | cytoplasm | 4.2.1.3 | G0V6Q4_NAUCC or G0VG80_NAUCC | -
r_2305: cis-aconitate(3-) to isocitrate | cis-aconitate + H2O <-> isocitrate | cytoplasm | 4.2.1.3 | G0V6Q4_NAUCC or G0VG80_NAUCC | -
r_0659: isocitrate dehydrogenase (NADP) | isocitrate + NADP(+) -> 2-oxoglutarate + CO2 + NADPH | cytoplasm | 1.1.1.42 | G0V5S1_NAUCC or G0V7I2_NAUCC or G0VHE3_NAUCC | -
r_0216: aspartate transaminase | 2-oxoglutarate + L-aspartate <-> L-glutamate + oxaloacetate | cytoplasm | 2.6.1.1 | G0V683_NAUCC or G0V6N5_NAUCC | -
r_0918: phosphoserine transaminase | 3-phospho-hydroxypyruvate + L-glutamate -> 2-oxoglutarate + 3-phospho-serine | cytoplasm | 2.6.1.52 | G0VGA6_NAUCC | -
r_0681: L-erythro-4-hydroxyglutamate:2-oxoglutarate aminotransferase | 2-oxoglutarate + erythro-4-hydroxy-L-glutamic acid -> 4-hydroxy-2-oxoglutarate + L-glutamate | cytoplasm | 2.6.1.1 | G0V683_NAUCC | -
r_0917: phosphoserine phosphatase (L-serine) | 3-phospho-serine + H2O -> L-serine + phosphate | cytoplasm | 3.1.3.3 | G0V744_NAUCC | -
r_0502: glycine hydroxymethyltransferase | L-serine + THF <-> 5,10-methylenetetrahydrofolate + H2O + L-glycine | cytoplasm | 2.1.2.1 | G0VA89_NAUCC or G0VD09_NAUCC | -
r_0080: 5,10-methylenetetrahydrofolate reductase (NADPH) | 5,10-methylenetetrahydrofolate + 2 H+ + NADPH -> 5-methyltetrahydrofolate + NADP(+) | cytoplasm | 1.5.1.20 | G0VEA4_NAUCC or G0VCN3_NAUCC | -
r_0466: glucose 6-phosphate dehydrogenase | D-glucose 6-phosphate + NADP(+) -> 6-O-phosphono-D-glucono-1,5-lactone + H+ + NADPH | cytoplasm | 1.1.1.49 | NCAS0H03590 or G0V5B0_NAUCC or NCAS0H03590 | -
r_0091: 6-phosphogluconolactonase | 6-O-phosphono-D-glucono-1,5-lactone + H2O -> 6-phospho-D-gluconate + H+ | cytoplasm | 3.1.1.31 | G0VDT5_NAUCC | -
r_0889: phosphogluconate dehydrogenase | 6-phospho-D-gluconate + NADP(+) -> CO2 + D-ribulose 5-phosphate + NADPH | cytoplasm | 1.1.1.44 | G0VGR6_NAUCC | -
r_0982: ribose-5-phosphate isomerase | D-ribulose 5-phosphate <-> ribose-5-phosphate | cytoplasm | 5.3.1.6 | G0VA31_NAUCC | -
r_0916: phosphoribosylpyrophosphate synthetase | ATP + ribose-5-phosphate -> AMP + H+ + PRPP | cytoplasm | 2.7.6.1 | (G0V5T2_NAUCC and G0V946_NAUCC) or (G0V5T2_NAUCC and G0V8L5_NAUCC) or (G0V946_NAUCC and G0VCY8_NAUCC) | -
r_1049: transketolase 1 | D-xylulose 5-phosphate + ribose-5-phosphate <-> glyceraldehyde 3-phosphate + sedoheptulose 7-phosphate | cytoplasm | 2.2.1.1 | G0VJU0_NAUCC or G0V883_NAUCC | -
r_0450: fructose-bisphosphate aldolase | D-fructose 1,6-bisphosphate <-> dihydroxyacetone phosphate + glyceraldehyde 3-phosphate | cytoplasm | 4.1.2.13 | G0VJC3_NAUCC | -
r_0322: D-fructose 1-phosphate D-glyceraldehyde-3-phosphate-lyase | D-fructose 1-phosphate <-> D-glyceraldehyde + dihydroxyacetone phosphate | cytoplasm | 4.1.2.13 | G0VJC3_NAUCC | -
r_0990: sedoheptulose 1,7-bisphosphate D-glyceraldehyde-3-phosphate-lyase | sedoheptulose 1,7-bisphosphate <-> D-erythrose 4-phosphate + dihydroxyacetone phosphate | cytoplasm | 4.1.2.13 | G0VJC3_NAUCC | -
r_1048: transaldolase | glyceraldehyde 3-phosphate + sedoheptulose 7-phosphate <-> D-erythrose 4-phosphate + D-fructose 6-phosphate | cytoplasm | 2.2.1.2 | G0VKQ5_NAUCC | -
r_1050: transketolase 2 | D-erythrose 4-phosphate + D-xylulose 5-phosphate <-> D-fructose 6-phosphate + glyceraldehyde 3-phosphate | cytoplasm | 2.2.1.1 | G0VJU0_NAUCC or G0V883_NAUCC | -
r_0467: glucose-6-phosphate isomerase | D-glucose 6-phosphate <-> D-fructose 6-phosphate | cytoplasm | 5.3.1.9 | G0VBH6_NAUCC | -
r_0886: phosphofructokinase | ATP + D-fructose 6-phosphate -> ADP + D-fructose 1,6-bisphosphate + H+ | cytoplasm | 2.7.1.11 | G0VGB3_NAUCC or G0VEM6_NAUCC | -
r_0449: fructose-bisphosphatase | D-fructose 1,6-bisphosphate + H2O -> D-fructose 6-phosphate + phosphate | cytoplasm | 3.1.3.11 | G0VKS4_NAUCC | -
r_0486: glyceraldehyde-3-phosphate dehydrogenase | glyceraldehyde 3-phosphate + NAD + phosphate <-> 1,3-bisphospho-D-glycerate + H+ + NADH | cytoplasm | 1.2.1.12 | G0VDX5_NAUCC or G0VDX5_NAUCC or G0VDX5_NAUCC or NCAS0F04110 | -
r_0356: diphosphoglyceromutase | 1,3-bisphospho-D-glycerate <-> 2,3-bisphospho-D-glyceric acid + H+ | cytoplasm | 5.4.2.11 | G0VGV0_NAUCC | -
r_0892: phosphoglycerate kinase | 1,3-bisphospho-D-glycerate + ADP <-> 3-phosphonato-D-glycerate(3-) + ATP | cytoplasm | 2.7.2.3 | NCAS0G03180 or NCAS0G03180 | -
r_0891: phosphoglycerate dehydrogenase | 3-phosphonato-D-glycerate(3-) + NAD -> 3-phospho-hydroxypyruvate + H+ + NADH | cytoplasm | 1.1.1.399, 1.1.1.95 | G0VFZ9_NAUCC or G0V8X7_NAUCC | -
r_0893: phosphoglycerate mutase | 3-phosphonato-D-glycerate(3-) <-> 2-phospho-D-glyceric acid | cytoplasm | 5.4.2.11 | G0VB23_NAUCC or G0VGV0_NAUCC | -
r_0366: enolase | 2-phospho-D-glyceric acid <-> H2O + phosphoenolpyruvate | cytoplasm | 4.2.1.11 | NCAS0C05630 or G0VDS4_NAUCC | -
r_0962: pyruvate kinase | ADP + H+ + phosphoenolpyruvate -> ATP + pyruvate | cytoplasm | 2.7.1.40 | KPYK_NAUCC or NCAS0E02380 | -
r_0958: pyruvate carboxylase | ATP + bicarbonate + pyruvate -> ADP + H+ + oxaloacetate + phosphate | cytoplasm | 6.4.1.1 | G0VIY0_NAUCC or G0VIY1_NAUCC | -
r_0714: malate dehydrogenase, cytoplasmic | (S)-malate + NAD <-> H+ + NADH + oxaloacetate | cytoplasm | 1.1.1.37 | G0VD84_NAUCC | -
r_0884: phosphoenolpyruvate carboxykinase | ATP + oxaloacetate -> ADP + CO2 + phosphoenolpyruvate | cytoplasm | 4.1.1.49 | G0V5Y5_NAUCC | -
r_1054: triose-phosphate isomerase | dihydroxyacetone phosphate <-> glyceraldehyde 3-phosphate | cytoplasm | 5.3.1.1 | G0V834_NAUCC | -
r_0887: phosphofructokinase (s7p) | ATP + sedoheptulose 7-phosphate -> ADP + H+ + sedoheptulose 1,7-bisphosphate | cytoplasm | 2.7.1.11 | G0VGB3_NAUCC or G0VEM6_NAUCC | -
r_2126: sedoheptulose bisphosphatase | sedoheptulose 1,7-bisphosphate -> phosphate + sedoheptulose 7-phosphate | cytoplasm | 3.1.3.37 | G0VAE6_NAUCC | -
r_0984: ribulose 5-phosphate 3-epimerase | D-ribulose 5-phosphate <-> D-xylulose 5-phosphate | cytoplasm | 5.1.3.1 | G0V7S8_NAUCC | -
r_0689: L-serine deaminase | L-serine -> ammonium + pyruvate | cytoplasm | 4.3.1.17, 4.3.1.19 | NCAS0A15330 or G0VAW9_NAUCC | -
r_0662: isocitrate lyase | isocitrate -> glyoxylate + succinate | cytoplasm | 4.1.3.1, 4.1.3.30 | G0VFY2_NAUCC | -
r_0156: alanine glyoxylate aminotransferase | glyoxylate + L-alanine -> L-glycine + pyruvate | cytoplasm | 2.6.1.44 | G0VD08_NAUCC | -
r_0716: malate synthase | acetyl-CoA + glyoxylate + H2O -> (S)-malate + CoA + H+ | cytoplasm | 2.3.3.9 | G0VIA3_NAUCC or G0VES9_NAUCC | -
r_0452: fumarase, cytoplasmic | fumarate + H2O <-> (S)-malate | cytoplasm | 4.2.1.2 | G0VE52_NAUCC | -
r_0312: cysteine synthase | hydrogen sulfide + O-acetyl-L-serine -> acetate + H+ + L-cysteine | cytoplasm | 2.5.1.47, 2.5.1.49 | G0V6P3_NAUCC | -
r_0112: acetyl-CoA synthetase | acetate + ATP + CoA -> acetyl-CoA + AMP + diphosphate | cytoplasm | 6.2.1.1 | G0V773_NAUCC or NCAS0C03040 or NCAS0B03240 | -
r_0103: acetyl-CoA C-acetyltransferase | 2 acetyl-CoA <-> acetoacetyl-CoA + CoA | cytoplasm | 2.3.1.9 | G0VCN0_NAUCC | -
r_0533: hexokinase (D-fructose:ATP) | ATP + D-fructose -> ADP + D-fructose 6-phosphate + H+ | cytoplasm | 2.7.1.1 | Naumovozyma_castellii@Seq_1985 or G0VF23_NAUCC or G0VHB9_NAUCC | -
r_0534: hexokinase (D-glucose:ATP) | ATP + D-glucose -> ADP + D-glucose 6-phosphate + H+ | cytoplasm | 2.7.1.1, 2.7.1.2 | Naumovozyma_castellii@Seq_1985 or G0VF23_NAUCC or G0VHB9_NAUCC or G0VAV0_NAUCC or G0V558_NAUCC | -
r_0535: hexokinase (D-mannose:ATP) | ATP + D-mannose -> ADP + D-mannose 6-phosphate + H+ | cytoplasm | 2.7.1.1 | Naumovozyma_castellii@Seq_1985 or G0VF23_NAUCC or G0VHB9_NAUCC | -
r_0661: isocitrate dehydrogenase (NADP+), peroxisomal | isocitrate + NADP(+) -> 2-oxoglutarate + CO2 + NADPH | peroxisome | 1.1.1.42 | G0V5S1_NAUCC or G0V7I2_NAUCC or G0VHE3_NAUCC | -
r_0218: aspartate transaminase | 2-oxoglutarate + L-aspartate <-> L-glutamate + oxaloacetate | peroxisome | 2.6.1.1 | G0V683_NAUCC | -
r_1065: tyrosine transaminase | 3-(4-hydroxyphenyl)pyruvate + L-glutamate -> 2-oxoglutarate + L-tyrosine | peroxisome | 2.6.1.1 | G0V683_NAUCC | -
r_0683: L-erythro-4-hydroxyglutamate:2-oxoglutarate aminotransferase | 2-oxoglutarate + erythro-4-hydroxy-L-glutamic acid -> 4-hydroxy-2-oxoglutarate + L-glutamate | peroxisome | 2.6.1.1 | G0V683_NAUCC | -
r_0301: citrate synthase, peroxisomal | acetyl-CoA + H2O + oxaloacetate -> citrate + CoA + H+ | peroxisome | 2.3.3.16 | G0VDD3_NAUCC | -
r_0715: malate dehydrogenase, peroxisomal | (S)-malate + NAD <-> H+ + NADH + oxaloacetate | peroxisome | 1.1.1.37 | G0V668_NAUCC | -
r_0668: itaconate-CoA ligase (ADP-forming) | ATP + CoA + itaconate <-> ADP + itaconyl-CoA + phosphate | mitochondrion | 6.2.1.5 | G0VG31_NAUCC and G0VJ61_NAUCC | -
r_0692: L-threonine deaminase | L-threonine -> 2-oxobutanoate + ammonium | cytoplasm | 4.3.1.17, 4.3.1.19 | NCAS0A15330 or G0VAW9_NAUCC | -
r_0693: L-threonine deaminase | L-threonine -> 2-oxobutanoate + ammonium | mitochondrion | 4.3.1.19 | G0V931_NAUCC | -
r_0717: malate synthase | acetyl-CoA + glyoxylate + H2O -> (S)-malate + CoA + H+ | peroxisome | 2.3.3.9 | G0VIA3_NAUCC or G0VES9_NAUCC | -
r_0734: methylisocitrate lyase | (2S,3R)-3-hydroxybutane-1,2,3-tricarboxylic acid -> pyruvate + succinate | mitochondrion | 4.1.3.30 | G0V632_NAUCC | -
r_0812: O-acetylhomoserine (thiol)-lyase | methanethiol + O-acetyl-L-homoserine -> acetate + H+ + L-methionine | cytoplasm | 2.5.1.47, 2.5.1.49 | G0V6P3_NAUCC | -
r_0813: O-acetylhomoserine (thiol)-lyase | hydrogen sulfide + O-acetyl-L-homoserine -> acetate + H+ + L-homocysteine | cytoplasm | 2.5.1.47, 2.5.1.49 | G0V6P3_NAUCC | -
r_1030: tetrahydrofolate aminomethyltransferase | 5,10-methenyl-THF + H2O -> 5-formyltetrahydrofolic acid + H+ | mitochondrion | 1.4.4.2, 1.8.1.4, 2.1.2.10 | G0V763_NAUCC and G0V801_NAUCC and NCAS0J00500 and G0VEH3_NAUCC | -
r_0443: formaldehyde dehydrogenase | formaldehyde + glutathione + NAD -> H+ + NADH + S-formylglutathione | cytoplasm | 1.1.1.-, 1.1.1.1, 1.1.1.284 | G0V924_NAUCC | -
r_0987: S-formylglutathione hydralase | H2O + S-formylglutathione <-> formate + glutathione + H+ | cytoplasm | 3.1.2.12 | NCAS0A09250 | -